AMP biosynthesis via salvage pathway in Acinetobacter populi

Class: Purine metabolism. Proteins placed by automatic annotation (unreviewed entries).

Sub-pathway: AMP from ADP
Step 1 of 1: adenylate kinase (EC 2.7.4.3). Genes: adk (CAP51_15190, A0A1Z9YUZ9)
  AMP + ATP = 2 ADP [RHEA:12973]
